MapMan bin: Cellular respiration > oxidative phosphorylation > NADH dehydrogenase complex > non-core modules > carbonic anhydrase module > component CAL
Species: Arabidopsis thaliana
Database: MapMan bin assignment (MapMan store resource 532)
Identifier: 2.4.1.4.10.2
Parent bin: Cellular respiration > oxidative phosphorylation > NADH dehydrogenase complex > non-core modules > carbonic anhydrase module

Genes assigned to this bin (5):
- GAMMA CA3 (gamma carbonic anhydrase 3)
- GAMMA CAL2 (gamma carbonic anhydrase-like 2)
- GAMMA CA2 (gamma carbonic anhydrase 2)
- GAMMA CAL1 (gamma carbonic anhydrase like 1)
- GAMMA CA1 (gamma carbonic anhydrase 1)
